Pyruvate metabolism - Rapeseed phyllody phytoplasma
KEGG pathway rphy00620
Organism: Rapeseed phyllody phytoplasma (Prokaryotes > Bacteria > Mycoplasmatota > Phytoplasma)
Derived from the reference map by orthology, which does not show that the pathway is active here.
Only part of this genome's gene assignments is listed here.
Class: Metabolism > Carbohydrate metabolism

Pyruvate oxidation, pyruvate => acetyl-CoA (module M00307, complete in this genome):
(1) Pyruvate + Thiamin diphosphate => 2-(alpha-Hydroxyethyl)thiamine diphosphate. Pyruvate + Thiamin diphosphate <=> 2-(alpha-Hydroxyethyl)thiamine diphosphate + CO2 (R00014, EC 1.2.4.1). Catalysed by pyruvate dehydrogenase E1 component subunit alpha: pdhA (RP166_6760); pyruvate dehydrogenase E1 component subunit beta: pdhB (RP166_6770).
(2) 2-(alpha-Hydroxyethyl)thiamine diphosphate + Enzyme N6-(lipoyl)lysine <=> [Dihydrolipoyllysine-residue acetyltransferase] S-acetyldihydrolipoyllysine + Thiamin diphosphate (R03270, EC 1.2.4.1). Catalysed by pyruvate dehydrogenase E1 component subunit alpha: pdhA; pyruvate dehydrogenase E1 component subunit beta: pdhB.
(3) [Dihydrolipoyllysine-residue acetyltransferase] S-acetyldihydrolipoyllysine <=> Acetyl-CoA + Enzyme N6-(dihydrolipoyl)lysine. Acetyl-CoA + Enzyme N6-(dihydrolipoyl)lysine <=> CoA + [Dihydrolipoyllysine-residue acetyltransferase] S-acetyldihydrolipoyllysine (R02569, EC 2.3.1.12). Catalysed by pyruvate dehydrogenase E2 component (dihydrolipoyllysine-residue acetyltransferase): pdhC (RP166_6780).
  Alternative to steps 1-3: Pyruvate => Acetyl-CoA. Pyruvate + CoA + NAD+ <=> Acetyl-CoA + CO2 + NADH + H+ (R00209, EC 1.2.1.104). Catalysed by pyruvate dehydrogenase E1 component subunit alpha: pdhA; pyruvate dehydrogenase E1 component subunit beta: pdhB; dihydrolipoyl dehydrogenase: pdhD (RP166_6790); pyruvate dehydrogenase E2 component (dihydrolipoyllysine-residue acetyltransferase): pdhC.
(4) Enzyme N6-(dihydrolipoyl)lysine <=> Enzyme N6-(lipoyl)lysine. Enzyme N6-(dihydrolipoyl)lysine + NAD+ <=> Enzyme N6-(lipoyl)lysine + NADH + H+ (R07618, EC 1.8.1.4). Catalysed by dihydrolipoyl dehydrogenase: pdhD.

Phosphate acetyltransferase-acetate kinase pathway, acetyl-CoA => acetate (module M00579, complete in this genome):
(1) Acetyl-CoA <=> Acetyl phosphate. Acetyl-CoA + Orthophosphate <=> CoA + Acetyl phosphate (R00230, EC 2.3.1.8). Catalysed by putative phosphotransacetylase: pduL (RP166_8340).
(2) Acetyl phosphate <=> Acetate. ATP + Acetate <=> ADP + Acetyl phosphate (R00315, EC 2.7.2.1). Catalysed by acetate kinase: ackA (RP166_3420).

Further reactions:
  Phosphoenolpyruvate => Pyruvate. ATP + Pyruvate <=> ADP + Phosphoenolpyruvate (R00200, EC 2.7.1.40). Catalysed by pyruvate kinase: pyk (RP166_4750).
  (S)-Malate <=> Pyruvate. (S)-Malate + NAD+ <=> Pyruvate + CO2 + NADH + H+ (R00214, EC 1.1.1.38). Catalysed by malate dehydrogenase (oxaloacetate-decarboxylating): sfcA (RP166_7960).
  Phosphoenolpyruvate => Pyruvate. Nucleoside triphosphate + Pyruvate <=> NDP + Phosphoenolpyruvate (R02320, EC 2.7.1.40). Catalysed by pyruvate kinase: pyk.

Modules complete in this genome:
  Phosphate acetyltransferase-acetate kinase pathway, acetyl-CoA => acetate (M00579)
  Pyruvate oxidation, pyruvate => acetyl-CoA (M00307)
